Pathway: Lipoic acid metabolism - Opacimonas immobilis
KEGG pathway oim00785
Organism: Opacimonas immobilis (Prokaryotes > Bacteria > other Gammaproteobacteria > Opacimonas)
Genes are placed on KEGG's reference pathway by orthology. The organism may not use every step.
Only part of this genome's gene assignments is listed here.
Class: Metabolism > Metabolism of cofactors and vitamins

## Pyruvate oxidation, pyruvate => acetyl-CoA (module M00307, complete in this genome)
(1) Pyruvate + Thiamin diphosphate => 2-(alpha-Hydroxyethyl)thiamine diphosphate. Pyruvate + Thiamin diphosphate <=> 2-(alpha-Hydroxyethyl)thiamine diphosphate + CO2 (R00014, EC 1.2.4.1). Catalysed by pyruvate dehydrogenase E1 component: aceE (ACM613_05810).
(2) 2-(alpha-Hydroxyethyl)thiamine diphosphate + Enzyme N6-(lipoyl)lysine <=> [Dihydrolipoyllysine-residue acetyltransferase] S-acetyldihydrolipoyllysine + Thiamin diphosphate (R03270, EC 1.2.4.1). Catalysed by pyruvate dehydrogenase E1 component: aceE.
(3) [Dihydrolipoyllysine-residue acetyltransferase] S-acetyldihydrolipoyllysine => Acetyl-CoA + Enzyme N6-(dihydrolipoyl)lysine. Acetyl-CoA + Enzyme N6-(dihydrolipoyl)lysine <=> CoA + [Dihydrolipoyllysine-residue acetyltransferase] S-acetyldihydrolipoyllysine (R02569, EC 2.3.1.12). Catalysed by pyruvate dehydrogenase E2 component (dihydrolipoyllysine-residue acetyltransferase): aceF (ACM613_05815).
- Alternative to steps 1-3: Pyruvate => Acetyl-CoA. Pyruvate + CoA + NAD+ <=> Acetyl-CoA + CO2 + NADH + H+ (R00209, EC 1.2.1.104). Catalysed by pyruvate dehydrogenase E1 component: aceE; dihydrolipoyl dehydrogenase: lpdA (ACM613_05820); pyruvate dehydrogenase E2 component (dihydrolipoyllysine-residue acetyltransferase): aceF.
(4) Enzyme N6-(dihydrolipoyl)lysine <=> Enzyme N6-(lipoyl)lysine. Enzyme N6-(dihydrolipoyl)lysine + NAD+ <=> Enzyme N6-(lipoyl)lysine + NADH + H+ (R07618, EC 1.8.1.4). Catalysed by dihydrolipoyl dehydrogenase: lpdA.

## Lipoic acid biosynthesis, plants and bacteria, octanoyl-ACP => dihydrolipoyl-E2/H (module M00881, complete in this genome)
(1) Octanoyl-[acp] => [Lipoyl-carrier protein E2]-N6-octanoyl-L-lysine. Octanoyl-[acp] + Lipoyl-carrier protein E2 <=> [Lipoyl-carrier protein E2]-N6-octanoyl-L-lysine + Acyl-carrier protein (R12427, EC 2.3.1.181). Catalysed by lipoyl(octanoyl) transferase: lipB (ACM613_10510).
(2) [Lipoyl-carrier protein E2]-N6-octanoyl-L-lysine => Enzyme N6-(dihydrolipoyl)lysine. [Lipoyl-carrier protein E2]-N6-octanoyl-L-lysine + [Fe-S] cluster scaffold protein carrying a [4Fe-4S]2+ cluster + 2 S-Adenosyl-L-methionine + 2 Reduced [2Fe-2S] ferredoxin + 8 H+ <=> Enzyme N6-(dihydrolipoyl)lysine + [Fe-S] cluster scaffold protein + 2 Hydrogen sulfide + 4 Fe2+ + 2 L-Methionine + 2 5'-Deoxyadenosine + 2 Oxidized [2Fe-2S] ferredoxin (R12423, EC 2.8.1.8). Catalysed by lipoyl synthase: lipA (ACM613_10515).
(3) From the substrate of step 1: Octanoyl-[acp] => [Glycine cleavage system H]-N6-octanoyl-L-lysine. Octanoyl-[acp] + Glycine cleavage system H <=> [Glycine cleavage system H]-N6-octanoyl-L-lysine + Acyl-carrier protein (R12428, EC 2.3.1.181). Catalysed by lipoyl(octanoyl) transferase: lipB.
(4) [Glycine cleavage system H]-N6-octanoyl-L-lysine => Dihydrolipoylprotein. [Glycine cleavage system H]-N6-octanoyl-L-lysine + [Fe-S] cluster scaffold protein carrying a [4Fe-4S]2+ cluster + 2 S-Adenosyl-L-methionine + 2 Reduced [2Fe-2S] ferredoxin + 8 H+ <=> Dihydrolipoylprotein + [Fe-S] cluster scaffold protein + 2 Hydrogen sulfide + 4 Fe2+ + 2 L-Methionine + 2 5'-Deoxyadenosine + 2 Oxidized [2Fe-2S] ferredoxin (R12424, EC 2.8.1.8). Catalysed by lipoyl synthase: lipA.

## Glycine cleavage system (module M00621, complete in this genome)
(1) Glycine + Lipoylprotein <=> [Protein]-S8-aminomethyldihydrolipoyllysine + CO2 (R03425, EC 1.4.4.2). Catalysed by glycine cleavage system P protein (glycine dehydrogenase): gcvP (ACM613_00180).
(2) [Protein]-S8-aminomethyldihydrolipoyllysine + Tetrahydrofolate <=> Dihydrolipoylprotein + 5,10-Methylenetetrahydrofolate + Ammonia (R04125, EC 2.1.2.10). Catalysed by glycine cleavage system T protein (aminomethyltransferase): gcvT (ACM613_00190).
(3) Dihydrolipoylprotein <=> Lipoylprotein. Dihydrolipoylprotein + NAD+ <=> Lipoylprotein + NADH + H+ (R03815, EC 1.8.1.4). Catalysed by dihydrolipoyl dehydrogenase: lpdA.
(4) From the substrate of step 2: Glycine + Tetrahydrofolate => Ammonia + 5,10-Methylenetetrahydrofolate. Glycine + Tetrahydrofolate + NAD+ <=> 5,10-Methylenetetrahydrofolate + Ammonia + CO2 + NADH + H+ (R01221, EC 1.4.1.27). Catalysed by glycine cleavage system P protein (glycine dehydrogenase): gcvP; dihydrolipoyl dehydrogenase: lpdA; glycine cleavage system T protein (aminomethyltransferase): gcvT; glycine cleavage system H protein: gcvH (ACM613_00185).

## Further reactions
- Links Thiamin diphosphate + 3-Methyl-2-oxobutanoic acid and 2-Methyl-1-hydroxypropyl-ThPP. 3-Methyl-2-oxobutanoic acid + Thiamin diphosphate <=> 2-Methyl-1-hydroxypropyl-ThPP + CO2 (R07599, EC 1.2.4.4). Catalysed by 2-oxoisovalerate dehydrogenase E1 component subunit beta: ACM613_09020.
- Links 2-Methyl-1-hydroxypropyl-ThPP + Enzyme N6-(lipoyl)lysine and Thiamin diphosphate + [Dihydrolipoyllysine-residue (2-methylpropanoyl)transferase] S-(2-methylpropanoyl)dihydrolipoyllysine. 2-Methyl-1-hydroxypropyl-ThPP + Enzyme N6-(lipoyl)lysine <=> [Dihydrolipoyllysine-residue (2-methylpropanoyl)transferase] S-(2-methylpropanoyl)dihydrolipoyllysine + Thiamin diphosphate (R07600, EC 1.2.4.4). Catalysed by 2-oxoisovalerate dehydrogenase E1 component subunit beta: ACM613_09020.
- Links Thiamin diphosphate + 4-Methyl-2-oxopentanoate and 3-Methyl-1-hydroxybutyl-ThPP. 4-Methyl-2-oxopentanoate + Thiamin diphosphate <=> 3-Methyl-1-hydroxybutyl-ThPP + CO2 (R07601, EC 1.2.4.4). Catalysed by 2-oxoisovalerate dehydrogenase E1 component subunit beta: ACM613_09020.
- Links 3-Methyl-1-hydroxybutyl-ThPP + Enzyme N6-(lipoyl)lysine and Thiamin diphosphate + [Dihydrolipoyllysine-residue (2-methylpropanoyl)transferase] S-(3-methylbutanoyl)dihydrolipoyllysine. 3-Methyl-1-hydroxybutyl-ThPP + Enzyme N6-(lipoyl)lysine <=> [Dihydrolipoyllysine-residue (2-methylpropanoyl)transferase] S-(3-methylbutanoyl)dihydrolipoyllysine + Thiamin diphosphate (R07602, EC 1.2.4.4). Catalysed by 2-oxoisovalerate dehydrogenase E1 component subunit beta: ACM613_09020.
- Links Thiamin diphosphate + (S)-3-Methyl-2-oxopentanoic acid and 2-Methyl-1-hydroxybutyl-ThPP. (S)-3-Methyl-2-oxopentanoic acid + Thiamin diphosphate <=> 2-Methyl-1-hydroxybutyl-ThPP + CO2 (R07603, EC 1.2.4.4). Catalysed by 2-oxoisovalerate dehydrogenase E1 component subunit beta: ACM613_09020.
- Links 2-Methyl-1-hydroxybutyl-ThPP + Enzyme N6-(lipoyl)lysine and Thiamin diphosphate + [Dihydrolipoyllysine-residue (2-methylpropanoyl)transferase] S-(2-methylbutanoyl)dihydrolipoyllysine. 2-Methyl-1-hydroxybutyl-ThPP + Enzyme N6-(lipoyl)lysine <=> [Dihydrolipoyllysine-residue (2-methylpropanoyl)transferase] S-(2-methylbutanoyl)dihydrolipoyllysine + Thiamin diphosphate (R07604, EC 1.2.4.4). Catalysed by 2-oxoisovalerate dehydrogenase E1 component subunit beta: ACM613_09020.
- [Dihydrolipoyllysine-residue succinyltransferase] S-glutaryldihydrolipoyllysine => Enzyme N6-(dihydrolipoyl)lysine + Glutaryl-CoA. Glutaryl-CoA + Enzyme N6-(dihydrolipoyl)lysine <=> CoA + [Dihydrolipoyllysine-residue succinyltransferase] S-glutaryldihydrolipoyllysine (R02571, EC 2.3.1.61). Catalysed by 2-oxoglutarate dehydrogenase E2 component (dihydrolipoamide succinyltransferase): odhB (ACM613_10240).
- [Dihydrolipoyllysine-residue succinyltransferase] S-succinyldihydrolipoyllysine => Succinyl-CoA + Enzyme N6-(dihydrolipoyl)lysine. Succinyl-CoA + Enzyme N6-(dihydrolipoyl)lysine <=> CoA + [Dihydrolipoyllysine-residue succinyltransferase] S-succinyldihydrolipoyllysine (R02570, EC 2.3.1.61). Catalysed by 2-oxoglutarate dehydrogenase E2 component (dihydrolipoamide succinyltransferase): odhB.

## Modules complete in this genome
- Glycine cleavage system (M00621)
- Pyruvate oxidation, pyruvate => acetyl-CoA (M00307)
- Lipoic acid biosynthesis, plants and bacteria, octanoyl-ACP => dihydrolipoyl-E2/H (M00881)
